AGORA2 Erysipelatoclostridium ramosum ERR2221150: Glycerophospholipid metabolism (part 1 of 2)
Organism: Erysipelatoclostridium ramosum ERR2221150
166 reactions and 22 genes.

1. 14-methyl-hexa-decanoyl-ACP[acyl-carrier-protein] transferase, EC 2.3.1.180
   14-methyl-hexa-decanoyl-ACP + Coenzyme A <-> acyl carrier protein + fa12coa,Anteiso-C17:0 CoA Anteisoheptadecanoyl-CoA  (cytosol)
   Genes: ERR2221150.contigs.RAST.CDS.855
   MetaNetX MNXR53361

2. 2-methylbutanoyl-CoA[acyl-carrier-protein] transferase, EC 2.3.1.180
   2-methylbutanoyl-CoA(4-) + acyl carrier protein <-> 2-methylbutanoyl-ACP,2-methylbutyryl-ACP + Coenzyme A  (cytosol)
   Genes: ERR2221150.contigs.RAST.CDS.855
   MetaNetX MNXR53357

3. 12-methyl-tetra-decanoyl-ACP[acyl-carrier-protein] transferase, EC 2.3.1.180
   12-methyl-tetra-decanoyl-ACP + Coenzyme A <-> acyl carrier protein + fa4coa,Anteiso-C15:0 CoA Anteisopentadecanoyl-CoA  (cytosol)
   Genes: ERR2221150.contigs.RAST.CDS.855
   MetaNetX MNXR53360

4. 2-methylpropionyl-CoA[acyl-carrier-protein] transferase, EC 2.3.1.180
   acyl carrier protein + isobutyryl-CoA(4-) <-> 2-methylpropionyl-ACP,isobutyryl-ACP + Coenzyme A  (cytosol)
   Genes: ERR2221150.contigs.RAST.CDS.855
   MetaNetX MNXR53359

5. 14-methyl-pentadecanoyl-ACP[acyl-carrier-protein] transferase, EC 2.3.1.180
   14-methyl-pentadecanoyl-ACP + Coenzyme A <-> acyl carrier protein + fa6coa,Iso-C16:0 CoA Isohexadecanoyl-CoA  (cytosol)
   Genes: ERR2221150.contigs.RAST.CDS.855
   MetaNetX MNXR53365

6. 15-methyl-hexa-decanoyl-ACP[acyl-carrier-protein] transferase, EC 2.3.1.180
   15-methyl-hexa-decanoyl-ACP + Coenzyme A <-> acyl carrier protein + fa11coa, Iso-C17:0 CoA Isoheptadecanoyl-CoA  (cytosol)
   Genes: ERR2221150.contigs.RAST.CDS.855
   MetaNetX MNXR53363

7. 13-methyl-tetra-decanoyl-ACP[acyl-carrier-protein] transferase, EC 2.3.1.180
   13-methyl-tetra-decanoyl-ACP + Coenzyme A <-> acyl carrier protein + fa3coa,Iso-C15:0 CoA Isopentadecanoyl-CoA  (cytosol)
   Genes: ERR2221150.contigs.RAST.CDS.855
   MetaNetX MNXR53362

8. 12-methyl-tridecanoyl-ACP[acyl-carrier-protein] transferase, EC 2.3.1.180
   12-methyl-tridecanoyl-ACP + Coenzyme A <-> acyl carrier protein + fa1coa,Iso-C14:0 CoA Isotetradecanoyl-CoA  (cytosol)
   Genes: ERR2221150.contigs.RAST.CDS.855
   MetaNetX MNXR53364

9. 3-methylbutanoyl-CoA[acyl-carrier-protein] transferase, EC 2.3.1.180
   acyl carrier protein + Isovaleryl-CoA <-> 3-methylbutanoyl-ACP,isovaleryl-ACP + Coenzyme A  (cytosol)
   Genes: ERR2221150.contigs.RAST.CDS.855
   MetaNetX MNXR53358

10. hexadecanoyl-ACP[acyl-carrier-protein] transferase, EC 2.3.1.180
   Coenzyme A + Palmitoyl-ACP (n-C16:0ACP) <-> acyl carrier protein + Palmitoyl-CoA (n-C16:0CoA)  (cytosol)
   Genes: ERR2221150.contigs.RAST.CDS.855
   MetaNetX MNXR78083

11. stearyl-ACP[acyl-carrier-protein] transferase, EC 2.3.1.180
   Coenzyme A + Octadecanoyl-ACP (n-C18:0ACP) <-> acyl carrier protein + Stearoyl-CoA (n-C18:0CoA)  (cytosol)
   Genes: ERR2221150.contigs.RAST.CDS.855
   MetaNetX MNXR53368

12. tetradecanoyl-ACP[acyl-carrier-protein] transferase, EC 2.3.1.180
   Coenzyme A + Myristoyl-ACP (n-C14:0ACP) <-> acyl carrier protein + Tetradecanoyl-CoA (n-C14:0CoA)  (cytosol)
   Genes: ERR2221150.contigs.RAST.CDS.855
   MetaNetX MNXR53366

13. myristoyl-1-acylglycerol-3-phosphate O-acyltransferase, EC 2.3.1.51
   1-tetradecanoyl-sn-glycerol 3-phosphate + Tetradecanoyl-CoA (n-C14:0CoA) -> Coenzyme A + 1,2-ditetradecanoyl-sn-glycerol 3-phosphate  (cytosol)
   Genes: ERR2221150.contigs.RAST.CDS.1778
   MetaNetX MNXR94333

14. CDP-diacylglycerol synthetase (n-C14:0), EC 2.7.7.41
   CTP + proton + 1,2-ditetradecanoyl-sn-glycerol 3-phosphate -> CDP-1,2-ditetradecanoylglycerol + Diphosphate  (cytosol)
   Genes: ERR2221150.contigs.RAST.CDS.1594
   MetaNetX MNXR82152

15. Phosphatidylglycerol synthase (n-C14:0), EC 2.7.8.5
   CDP-1,2-ditetradecanoylglycerol + Glycerol 3-phosphate -> CMP + proton + Phosphatidylglycerophosphate (ditetradecanoyl, n-C14:0)  (cytosol)
   Genes: ERR2221150.contigs.RAST.CDS.2995 or ERR2221150.contigs.RAST.CDS.2135
   MetaNetX MNXR69693

16. phosphatidylglycerol phosphate phosphatase (n-C14:0), EC 3.1.3.27
   Water + Phosphatidylglycerophosphate (ditetradecanoyl, n-C14:0) -> Phosphatidylglycerol (ditetradecanoyl, n-C14:0) + hydrogenphosphate  (cytosol)
   Genes: ERR2221150.contigs.RAST.CDS.1476 or ERR2221150.contigs.RAST.CDS.2512
   MetaNetX MNXR94243

17. myristoyl-cardiolipin synthase, EC 2.7.8.-
   2 Phosphatidylglycerol (ditetradecanoyl, n-C14:0) <-> cardiolipin (tetratetradecanoyl, n-C14:0) + Glycerol  (cytosol)
   Genes: ERR2221150.contigs.RAST.CDS.1518
   MetaNetX MNXR94338

18. palmitoyl-cardiolipin synthase, EC 2.7.8.-
   2 Phosphatidylglycerol (dihexadecanoyl, n-C16:0) <-> cardiolipin (tetrahexadecanoyl, n-C16:0) + Glycerol  (cytosol)
   Genes: ERR2221150.contigs.RAST.CDS.1518
   MetaNetX MNXR80553

19. stearoyl-cardiolipin synthase, EC 2.7.8.-
   2 Phosphatidylglycerol (dioctadecanoyl, n-C18:0) <-> cardiolipin (tetraoctadecanoyl, n-C18:0) + Glycerol  (cytosol)
   Genes: ERR2221150.contigs.RAST.CDS.1518
   MetaNetX MNXR80555

20. anteisopentadecanoyl-cardiolipin synthase, EC 2.7.8.-
   2 Phosphatidylglycerol (12-methyl-tetradecanoyl, anteiso-C15) <-> cardiolipin (12-methyl-tetradecanoyl, anteiso-C15) + Glycerol  (cytosol)
   Genes: ERR2221150.contigs.RAST.CDS.1518
   MetaNetX MNXR80560

21. anteisoheptadecanoyl-cardiolipin synthase, EC 2.7.8.-
   2 Phosphatidylglycerol (14-methyl-hexadecanoyl, anteiso-C17) <-> cardiolipin (14-methyl-hexadecanoyl, anteiso-C17) + Glycerol  (cytosol)
   Genes: ERR2221150.contigs.RAST.CDS.1518
   MetaNetX MNXR80557

22. isotetradecanoyl-cardiolipin synthase, EC 2.7.8.-
   2 Phosphatidylglycerol (12-methyltridecanoyl, iso-C14) <-> cardiolipin (12-methyl-tridecanoyl, iso-C14) + Glycerol  (cytosol)
   Genes: ERR2221150.contigs.RAST.CDS.1518
   MetaNetX MNXR80558

23. isopentadecanoyl-cardiolipin synthase, EC 2.7.8.-
   2 Phosphatidylglycerol (13-methyltetradecanoyl, iso-C15) <-> cardiolipin (13-methyl-tetradecanoyl, iso-C15) + Glycerol  (cytosol)
   Genes: ERR2221150.contigs.RAST.CDS.1518
   MetaNetX MNXR80559

24. isohexadecanoyl-cardiolipin synthase, EC 2.7.8.-
   2 Phosphatidylglycerol (14-methylpentadecanoyl, iso-C16) <-> cardiolipin (14-methyl-pentadecanoyl, iso-C16) + Glycerol  (cytosol)
   Genes: ERR2221150.contigs.RAST.CDS.1518
   MetaNetX MNXR80561

25. isoheptadecanoyl-cardiolipin synthase, EC 2.7.8.-
   2 Phosphatidylglycerol (15-methyl-hexadecanoyl, iso-C17) <-> cardiolipin (15-methyl-hexadecanoyl, iso-C17) + Glycerol  (cytosol)
   Genes: ERR2221150.contigs.RAST.CDS.1518
   MetaNetX MNXR80556

26. Glycerol Kinase, EC 2.7.1.30
   ATP + Glycerol -> ADP + Glycerol 3-phosphate + proton  (cytosol)
   Genes: ERR2221150.contigs.RAST.CDS.2252
   Rhea 21647; KEGG R00847; MetaNetX MNXR100348

27. glycerol-3-phosphate acyltransferase (C12:0), EC 2.3.1.15
   Dodecanoyl-ACP (n-C12:0ACP) + Glycerol 3-phosphate -> 1-acyl-sn-glycerol 3-phosphate(2-) + acyl carrier protein  (cytosol)
   Genes: ERR2221150.contigs.RAST.CDS.1733 and ERR2221150.contigs.RAST.CDS.76
   MetaNetX MNXR55513

28. 1-tetradecanoyl-sn-glycerol 3-phosphate O-acyltransferase (n-C12:0), EC 2.3.1.51
   1-acyl-sn-glycerol 3-phosphate(2-) + Dodecanoyl-ACP (n-C12:0ACP) -> acyl carrier protein + 1,2-didodecanoyl-sn-glycerol 3-phosphate  (cytosol)
   Genes: ERR2221150.contigs.RAST.CDS.1778
   MetaNetX MNXR68311

29. CDP-diacylglycerol synthetase (n-C12:0), EC 2.7.7.41
   CTP + proton + 1,2-didodecanoyl-sn-glycerol 3-phosphate -> CDP-1,2-didodecanoylglycerol + Diphosphate  (cytosol)
   Genes: ERR2221150.contigs.RAST.CDS.1594
   MetaNetX MNXR68647

30. Phosphatidylglycerol synthase (n-C12:0), EC 2.7.8.5
   CDP-1,2-didodecanoylglycerol + Glycerol 3-phosphate -> CMP + proton + Phosphatidylglycerophosphate (didodecanoyl, n-C12:0)  (cytosol)
   Genes: ERR2221150.contigs.RAST.CDS.2995 or ERR2221150.contigs.RAST.CDS.2135
   MetaNetX MNXR69692

31. phosphatidylglycerol phosphate phosphatase (n-C14:0), EC 3.1.3.27
   Water + Phosphatidylglycerophosphate (didodecanoyl, n-C12:0) -> Phosphatidylglycerol (didodecanoyl, n-C12:0) + hydrogenphosphate  (cytosol)
   Genes: ERR2221150.contigs.RAST.CDS.2512 or ERR2221150.contigs.RAST.CDS.1476
   MetaNetX MNXR69680

32. Phosphatidylserine syntase (n-C12:0), EC 2.7.8.8
   CDP-1,2-didodecanoylglycerol + L-serine -> CMP + proton + phosphatidylserine (didodecanoyl, n-C12:0)  (cytosol)
   Genes: ERR2221150.contigs.RAST.CDS.2424
   MetaNetX MNXR69812

33. Phosphatidylserine decarboxylase (n-C12:0), EC 4.1.1.65
   proton + phosphatidylserine (didodecanoyl, n-C12:0) -> Carbon dioxide + phosphatidylethanolamine (didodecanoyl, n-C12:0)  (cytosol)
   Genes: ERR2221150.contigs.RAST.CDS.2423
   MetaNetX MNXR84034

34. Lysophospholipase L1 (2-acylglycerophosphotidate, n-C12:0), EC 3.1.1.5
   1-acyl-sn-glycerol 3-phosphate(2-) + Water -> laurate + Glycerol 3-phosphate + proton  (cytosol)
   Genes: ERR2221150.contigs.RAST.CDS.3341 or ERR2221150.contigs.RAST.CDS.2993
   MetaNetX MNXR3269

35. glycerol-3-phosphate acyltransferase (C14:0), EC 2.3.1.15
   Glycerol 3-phosphate + Myristoyl-ACP (n-C14:0ACP) -> 1-tetradecanoyl-sn-glycerol 3-phosphate + acyl carrier protein  (cytosol)
   Genes: ERR2221150.contigs.RAST.CDS.76 and ERR2221150.contigs.RAST.CDS.1733
   MetaNetX MNXR69065

36. 1-tetradecanoyl-sn-glycerol 3-phosphate O-acyltransferase (n-C14:0), EC 2.3.1.51
   1-tetradecanoyl-sn-glycerol 3-phosphate + Myristoyl-ACP (n-C14:0ACP) -> acyl carrier protein + 1,2-ditetradecanoyl-sn-glycerol 3-phosphate  (cytosol)
   Genes: ERR2221150.contigs.RAST.CDS.1778
   MetaNetX MNXR81582

37. Lysophospholipase L1 (2-acylglycerophosphotidate, n-C14:0), EC 3.1.1.5
   1-tetradecanoyl-sn-glycerol 3-phosphate + Water -> Glycerol 3-phosphate + proton + tetradecanoate (n-C14:0)  (cytosol)
   Genes: ERR2221150.contigs.RAST.CDS.2993 or ERR2221150.contigs.RAST.CDS.3341
   MetaNetX MNXR3270

38. glycerol-3-phosphate acyltransferase (C14:1), EC 2.3.1.15
   Glycerol 3-phosphate + cis-tetradec-7-enoyl-[acyl-carrier protein] (n-C14:1) -> 1-tetradec-7-enoyl-sn-glycerol 3-phosphate + acyl carrier protein  (cytosol)
   Genes: ERR2221150.contigs.RAST.CDS.76 and ERR2221150.contigs.RAST.CDS.1733
   MetaNetX MNXR69066

39. 1-tetradec-7-enoyl-sn-glycerol 3-phosphate O-acyltransferase (n-C14:1), EC 2.3.1.51
   1-tetradec-7-enoyl-sn-glycerol 3-phosphate + cis-tetradec-7-enoyl-[acyl-carrier protein] (n-C14:1) -> acyl carrier protein + 1,2-ditetradec-7-enoyl-sn-glycerol 3-phosphate  (cytosol)
   Genes: ERR2221150.contigs.RAST.CDS.1778
   MetaNetX MNXR68313

40. CDP-diacylglycerol synthetase (n-C14:1), EC 2.7.7.41
   CTP + proton + 1,2-ditetradec-7-enoyl-sn-glycerol 3-phosphate -> CDP-1,2-ditetradec-7-enoylglycerol + Diphosphate  (cytosol)
   Genes: ERR2221150.contigs.RAST.CDS.1594
   MetaNetX MNXR68649

41. Phosphatidylglycerol synthase (n-C14:1), EC 2.7.8.5
   CDP-1,2-ditetradec-7-enoylglycerol + Glycerol 3-phosphate -> CMP + proton + Phosphatidylglycerophosphate (ditetradec-7-enoyl, n-C14:1)  (cytosol)
   Genes: ERR2221150.contigs.RAST.CDS.2995 or ERR2221150.contigs.RAST.CDS.2135
   MetaNetX MNXR69694

42. phosphatidylglycerol phosphate phosphatase (n-C14:1), EC 3.1.3.27
   Water + Phosphatidylglycerophosphate (ditetradec-7-enoyl, n-C14:1) -> Phosphatidylglycerol (ditetradec-7-enoyl, n-C14:1) + hydrogenphosphate  (cytosol)
   Genes: ERR2221150.contigs.RAST.CDS.1476 or ERR2221150.contigs.RAST.CDS.2512
   MetaNetX MNXR94244

43. Phosphatidylserine syntase (n-C14:1), EC 2.7.8.8
   CDP-1,2-ditetradec-7-enoylglycerol + L-serine -> CMP + proton + phosphatidylserine (ditetradec-7-enoyl, n-C14:1)  (cytosol)
   Genes: ERR2221150.contigs.RAST.CDS.2424
   MetaNetX MNXR69814

44. Phosphatidylserine decarboxylase (n-C14:1), EC 4.1.1.65
   proton + phosphatidylserine (ditetradec-7-enoyl, n-C14:1) -> Carbon dioxide + phosphatidylethanolamine (ditetradec-7-enoyl, n-C14:1)  (cytosol)
   Genes: ERR2221150.contigs.RAST.CDS.2423
   MetaNetX MNXR94266

45. Lysophospholipase L1 (2-acylglycerophosphotidate, n-C14:1), EC 3.1.1.5
   1-tetradec-7-enoyl-sn-glycerol 3-phosphate + Water -> Glycerol 3-phosphate + proton + tetradecenoate (n-C14:1)  (cytosol)
   Genes: ERR2221150.contigs.RAST.CDS.3341 or ERR2221150.contigs.RAST.CDS.2993
   MetaNetX MNXR69333

46. glycerol-3-phosphate acyltransferase (C16:0), EC 2.3.1.15
   Glycerol 3-phosphate + Palmitoyl-ACP (n-C16:0ACP) -> 1-hexadecanoyl-sn-glycerol 3-phosphate + acyl carrier protein  (cytosol)
   Genes: ERR2221150.contigs.RAST.CDS.76 and ERR2221150.contigs.RAST.CDS.1733
   MetaNetX MNXR69067

47. palmitoyl-1-acylglycerol-3-phosphate O-acyltransferase, EC 2.3.1.51
   1-hexadecanoyl-sn-glycerol 3-phosphate + Palmitoyl-CoA (n-C16:0CoA) -> Coenzyme A + 1,2-dihexadecanoyl-sn-glycerol 3-phosphate  (cytosol)
   Genes: ERR2221150.contigs.RAST.CDS.1778
   MetaNetX MNXR94332

48. CDP-diacylglycerol synthetase (n-C16:0), EC 2.7.7.41
   CTP + proton + 1,2-dihexadecanoyl-sn-glycerol 3-phosphate -> CDP-1,2-dihexadecanoylglycerol + Diphosphate  (cytosol)
   Genes: ERR2221150.contigs.RAST.CDS.1594
   MetaNetX MNXR82153

49. Phosphatidylglycerol synthase (n-C16:0), EC 2.7.8.5
   CDP-1,2-dihexadecanoylglycerol + Glycerol 3-phosphate -> CMP + proton + Phosphatidylglycerophosphate (dihexadecanoyl, n-C16:0)  (cytosol)
   Genes: ERR2221150.contigs.RAST.CDS.2995 or ERR2221150.contigs.RAST.CDS.2135
   MetaNetX MNXR69695

50. phosphatidylglycerol phosphate phosphatase (n-C16:0), EC 3.1.3.27
   Water + Phosphatidylglycerophosphate (dihexadecanoyl, n-C16:0) -> Phosphatidylglycerol (dihexadecanoyl, n-C16:0) + hydrogenphosphate  (cytosol)
   Genes: ERR2221150.contigs.RAST.CDS.2512 or ERR2221150.contigs.RAST.CDS.1476
   MetaNetX MNXR69683

51. Phosphatidylserine syntase (n-C16:0), EC 2.7.8.8
   CDP-1,2-dihexadecanoylglycerol + L-serine -> CMP + proton + phosphatidylserine (dihexadecanoyl, n-C16:0)  (cytosol)
   Genes: ERR2221150.contigs.RAST.CDS.2424
   MetaNetX MNXR69815

52. Phosphatidylserine decarboxylase (n-C16:0), EC 4.1.1.65
   proton + phosphatidylserine (dihexadecanoyl, n-C16:0) -> Carbon dioxide + phosphatidylethanolamine (dihexadecanoyl, n-C16:0)  (cytosol)
   Genes: ERR2221150.contigs.RAST.CDS.2423
   MetaNetX MNXR69804

53. 1-hexadecanoyl-sn-glycerol 3-phosphate O-acyltransferase (n-C16:0), EC 2.3.1.51
   1-hexadecanoyl-sn-glycerol 3-phosphate + Palmitoyl-ACP (n-C16:0ACP) -> acyl carrier protein + 1,2-dihexadecanoyl-sn-glycerol 3-phosphate  (cytosol)
   Genes: ERR2221150.contigs.RAST.CDS.1778
   MetaNetX MNXR81583

54. Lysophospholipase L1 (2-acylglycerophosphotidate, n-C16:0), EC 3.1.1.5
   1-hexadecanoyl-sn-glycerol 3-phosphate + Water -> Glycerol 3-phosphate + proton + Hexadecanoate (n-C16:0)  (cytosol)
   Genes: ERR2221150.contigs.RAST.CDS.3341 or ERR2221150.contigs.RAST.CDS.2993
   MetaNetX MNXR69334

55. glycerol-3-phosphate acyltransferase (C16:1), EC 2.3.1.15
   Glycerol 3-phosphate + cis-hexadec-9-enoyl-[acyl-carrier protein] (n-C16:1) -> 1-hexadec-9-enoyl-sn-glycerol 3-phosphate + acyl carrier protein  (cytosol)
   Genes: ERR2221150.contigs.RAST.CDS.1733 and ERR2221150.contigs.RAST.CDS.76
   MetaNetX MNXR82925

56. 1-hexadec-7-enoyl-sn-glycerol 3-phosphate O-acyltransferase (n-C16:1), EC 2.3.1.51
   1-hexadec-9-enoyl-sn-glycerol 3-phosphate + cis-hexadec-9-enoyl-[acyl-carrier protein] (n-C16:1) -> acyl carrier protein + 1,2-dihexadec-9-enoyl-sn-glycerol 3-phosphate  (cytosol)
   Genes: ERR2221150.contigs.RAST.CDS.1778
   MetaNetX MNXR81585

57. CDP-diacylglycerol synthetase (n-C16:1), EC 2.7.7.41
   CTP + proton + 1,2-dihexadec-9-enoyl-sn-glycerol 3-phosphate -> CDP-1,2-dihexadec-9-enoylglycerol + Diphosphate  (cytosol)
   Genes: ERR2221150.contigs.RAST.CDS.1594
   MetaNetX MNXR68652

58. Phosphatidylglycerol synthase (n-C16:1), EC 2.7.8.5
   CDP-1,2-dihexadec-9-enoylglycerol + Glycerol 3-phosphate -> CMP + proton + Phosphatidylglycerophosphate (dihexadec-9-enoyl, n-C16:1)  (cytosol)
   Genes: ERR2221150.contigs.RAST.CDS.2135 or ERR2221150.contigs.RAST.CDS.2995
   MetaNetX MNXR69697

59. phosphatidylglycerol phosphate phosphatase (n-C16:1), EC 3.1.3.27
   Water + Phosphatidylglycerophosphate (dihexadec-9-enoyl, n-C16:1) -> Phosphatidylglycerol (dihexadec-9-enoyl, n-C16:1) + hydrogenphosphate  (cytosol)
   Genes: ERR2221150.contigs.RAST.CDS.2512 or ERR2221150.contigs.RAST.CDS.1476
   MetaNetX MNXR69685

60. Phosphatidylserine syntase (n-C16:1), EC 2.7.8.8
   CDP-1,2-dihexadec-9-enoylglycerol + L-serine -> CMP + proton + phosphatidylserine (dihexadec-9-enoyl, n-C16:1)  (cytosol)
   Genes: ERR2221150.contigs.RAST.CDS.2424
   MetaNetX MNXR69816

61. Phosphatidylserine decarboxylase (n-C16:1), EC 4.1.1.65
   proton + phosphatidylserine (dihexadec-9-enoyl, n-C16:1) -> Carbon dioxide + phosphatidylethanolamine (dihexadec-9enoyl, n-C16:1)  (cytosol)
   Genes: ERR2221150.contigs.RAST.CDS.2423
   MetaNetX MNXR84036

62. Lysophospholipase L1 (2-acylglycerophosphotidate, n-C16:1), EC 3.1.1.5
   1-hexadec-9-enoyl-sn-glycerol 3-phosphate + Water -> Glycerol 3-phosphate + proton + Hexadecenoate (n-C16:1)  (cytosol)
   Genes: ERR2221150.contigs.RAST.CDS.2993 or ERR2221150.contigs.RAST.CDS.3341
   MetaNetX MNXR80380

63. glycerol-3-phosphate acyltransferase (C18:0), EC 2.3.1.15
   Glycerol 3-phosphate + Octadecanoyl-ACP (n-C18:0ACP) -> 1-octadecanoyl-sn-glycerol 3-phosphate + acyl carrier protein  (cytosol)
   Genes: ERR2221150.contigs.RAST.CDS.1733 and ERR2221150.contigs.RAST.CDS.76
   MetaNetX MNXR82926

64. stearoyl-1-acylglycerol-3-phosphate O-acyltransferase, EC 2.3.1.51
   1-octadecanoyl-sn-glycerol 3-phosphate + Stearoyl-CoA (n-C18:0CoA) -> Coenzyme A + 1,2-dioctadecanoyl-sn-glycerol 3-phosphate  (cytosol)
   Genes: ERR2221150.contigs.RAST.CDS.1778
   MetaNetX MNXR94334

65. CDP-diacylglycerol synthetase (n-C18:0), EC 2.7.7.41
   CTP + proton + 1,2-dioctadecanoyl-sn-glycerol 3-phosphate -> CDP-1,2-dioctadecanoylglycerol + Diphosphate  (cytosol)
   Genes: ERR2221150.contigs.RAST.CDS.1594
   MetaNetX MNXR82154

66. Phosphatidylglycerol synthase (n-C18:0), EC 2.7.8.5
   CDP-1,2-dioctadecanoylglycerol + Glycerol 3-phosphate -> CMP + proton + Phosphatidylglycerophosphate (dioctadecanoyl, n-C18:0)  (cytosol)
   Genes: ERR2221150.contigs.RAST.CDS.2135 or ERR2221150.contigs.RAST.CDS.2995
   MetaNetX MNXR69698

67. phosphatidylglycerol phosphate phosphatase (n-C18:0), EC 3.1.3.27
   Water + Phosphatidylglycerophosphate (dioctadecanoyl, n-C18:0) -> Phosphatidylglycerol (dioctadecanoyl, n-C18:0) + hydrogenphosphate  (cytosol)
   Genes: ERR2221150.contigs.RAST.CDS.2512 or ERR2221150.contigs.RAST.CDS.1476
   MetaNetX MNXR69686

68. Phosphatidylserine syntase (n-C18:0), EC 2.7.8.8
   CDP-1,2-dioctadecanoylglycerol + L-serine -> CMP + proton + phosphatidylserine (dioctadecanoyl, n-C18:0)  (cytosol)
   Genes: ERR2221150.contigs.RAST.CDS.2424
   MetaNetX MNXR69817

69. Phosphatidylserine decarboxylase (n-C18:0), EC 4.1.1.65
   proton + phosphatidylserine (dioctadecanoyl, n-C18:0) -> Carbon dioxide + phosphatidylethanolamine (dioctadecanoyl, n-C18:0)  (cytosol)
   Genes: ERR2221150.contigs.RAST.CDS.2423
   MetaNetX MNXR69806

70. 1-octadecanoyl-sn-glycerol 3-phosphate O-acyltransferase (n-C18:0), EC 2.3.1.51
   1-octadecanoyl-sn-glycerol 3-phosphate + Octadecanoyl-ACP (n-C18:0ACP) -> acyl carrier protein + 1,2-dioctadecanoyl-sn-glycerol 3-phosphate  (cytosol)
   Genes: ERR2221150.contigs.RAST.CDS.1778
   MetaNetX MNXR81586

71. Lysophospholipase L1 (2-acylglycerophosphotidate, n-C18:0), EC 3.1.1.5
   1-octadecanoyl-sn-glycerol 3-phosphate + Water -> Glycerol 3-phosphate + proton + octadecanoate (n-C18:0)  (cytosol)
   Genes: ERR2221150.contigs.RAST.CDS.3341 or ERR2221150.contigs.RAST.CDS.2993
   MetaNetX MNXR69336

72. glycerol-3-phosphate acyltransferase (C18:1), EC 2.3.1.15
   Glycerol 3-phosphate + cis-octadec-11-enoyl-[acyl-carrier protein] (n-C18:1) -> 1-octadec-11-enoyl-sn-glycerol 3-phosphate + acyl carrier protein  (cytosol)
   Genes: ERR2221150.contigs.RAST.CDS.1733 and ERR2221150.contigs.RAST.CDS.76
   MetaNetX MNXR82928

73. 1-octadec-7-enoyl-sn-glycerol 3-phosphate O-acyltransferase (n-C18:1), EC 2.3.1.51
   1-octadec-11-enoyl-sn-glycerol 3-phosphate + cis-octadec-11-enoyl-[acyl-carrier protein] (n-C18:1) -> acyl carrier protein + 1,2-dioctadec-11-enoyl-sn-glycerol 3-phosphate  (cytosol)
   Genes: ERR2221150.contigs.RAST.CDS.1778
   MetaNetX MNXR81588

74. CDP-diacylglycerol synthetase (n-C18:1), EC 2.7.7.41
   CTP + proton + 1,2-dioctadec-11-enoyl-sn-glycerol 3-phosphate -> CDP-1,2-dioctadec-11-enoylglycerol + Diphosphate  (cytosol)
   Genes: ERR2221150.contigs.RAST.CDS.1594
   MetaNetX MNXR68654

75. Phosphatidylglycerol synthase (n-C18:1), EC 2.7.8.5
   CDP-1,2-dioctadec-11-enoylglycerol + Glycerol 3-phosphate -> CMP + proton + Phosphatidylglycerophosphate (dioctadec-11-enoyl, n-C18:1)  (cytosol)
   Genes: ERR2221150.contigs.RAST.CDS.2995 or ERR2221150.contigs.RAST.CDS.2135
   MetaNetX MNXR69699

76. phosphatidylglycerol phosphate phosphatase (n-C18:1), EC 3.1.3.27
   Water + Phosphatidylglycerophosphate (dioctadec-11-enoyl, n-C18:1) -> Phosphatidylglycerol (dioctadec-11-enoyl, n-C18:1) + hydrogenphosphate  (cytosol)
   Genes: ERR2221150.contigs.RAST.CDS.1476 or ERR2221150.contigs.RAST.CDS.2512
   MetaNetX MNXR69687

77. Phosphatidylserine syntase (n-C18:1), EC 2.7.8.8
   CDP-1,2-dioctadec-11-enoylglycerol + L-serine -> CMP + proton + phosphatidylserine (dioctadec-11-enoyl, n-C18:1)  (cytosol)
   Genes: ERR2221150.contigs.RAST.CDS.2424
   MetaNetX MNXR69818

78. Phosphatidylserine decarboxylase (n-C18:1), EC 4.1.1.65
   proton + phosphatidylserine (dioctadec-11-enoyl, n-C18:1) -> Carbon dioxide + phosphatidylethanolamine (dioctadec-11-enoyl, n-C18:1)  (cytosol)
   Genes: ERR2221150.contigs.RAST.CDS.2423
   MetaNetX MNXR69807

79. Lysophospholipase L1 (2-acylglycerophosphotidate, n-C18:1), EC 3.1.1.5
   1-octadec-11-enoyl-sn-glycerol 3-phosphate + Water -> Glycerol 3-phosphate + proton + octadecenoate (n-C18:1)  (cytosol)
   Genes: ERR2221150.contigs.RAST.CDS.2993 or ERR2221150.contigs.RAST.CDS.3341
   MetaNetX MNXR69337

80. anteisopentadecanoyl-glycerol-3-phosphate O-acyltransferase, EC 2.3.1.15
   fa4coa,Anteiso-C15:0 CoA Anteisopentadecanoyl-CoA + Glycerol 3-phosphate + proton -> 1-anteisopentadecanoyl-sn-glycerol 3-phosphate (12-methyl-tetradecanoyl, anteiso-C15) + Coenzyme A  (cytosol)
   Genes: ERR2221150.contigs.RAST.CDS.76 and ERR2221150.contigs.RAST.CDS.1733
   MetaNetX MNXR28666

81. anteisopentadecanoyl-1-acylglycerol-3-phosphate O-acyltransferase, EC 2.3.1.51
   1-anteisopentadecanoyl-sn-glycerol 3-phosphate (12-methyl-tetradecanoyl, anteiso-C15) + fa4coa,Anteiso-C15:0 CoA Anteisopentadecanoyl-CoA -> Coenzyme A + proton + 1,2-dianteisopentadecanoyl-sn-glycerol 3-phosphate (12-methyl-tetradecanoyl, anteiso-C15)  (cytosol)
   Genes: ERR2221150.contigs.RAST.CDS.1778
   MetaNetX MNXR28675

82. anteisopentadecanoyl-phosphatidate cytidylyltransferase, EC 2.7.7.41
   CTP + proton + 1,2-dianteisopentadecanoyl-sn-glycerol 3-phosphate (12-methyl-tetradecanoyl, anteiso-C15) -> CDP-1,2-dianteisopentadecanoylglycerol (12-methyl-tetradecanoyl, anteiso-C15) + Diphosphate  (cytosol)
   Genes: ERR2221150.contigs.RAST.CDS.1594
   MetaNetX MNXR80505

83. anteisopentadecanoyl-CDPdiacylglycerolsn-glycerol-3-phosphate 3-phosphatidyltransferase, EC 2.7.8.5
   CDP-1,2-dianteisopentadecanoylglycerol (12-methyl-tetradecanoyl, anteiso-C15) + Glycerol 3-phosphate -> CMP + proton + Phosphatidylglycerophosphate (12-methyl-tetradecanoyl, anteiso-C15)  (cytosol)
   Genes: ERR2221150.contigs.RAST.CDS.2135 or ERR2221150.contigs.RAST.CDS.2995
   MetaNetX MNXR28720

84. anteisopentadecanoyl-Phosphatidylglycerophosphate phosphohydrolase, EC 3.1.3.27
   Water + Phosphatidylglycerophosphate (12-methyl-tetradecanoyl, anteiso-C15) -> Phosphatidylglycerol (12-methyl-tetradecanoyl, anteiso-C15) + hydrogenphosphate  (cytosol)
   Genes: ERR2221150.contigs.RAST.CDS.2512 or ERR2221150.contigs.RAST.CDS.1476
   MetaNetX MNXR28726

85. anteisopentadecanoyl-CDPdiacylglycerol-serine O-phosphatidyltransferase, EC 2.7.8.8
   CDP-1,2-dianteisopentadecanoylglycerol (12-methyl-tetradecanoyl, anteiso-C15) + L-serine -> CMP + proton + Phosphatidylserine (12-methyl-tetradecanoyl, anteiso-C15)  (cytosol)
   Genes: ERR2221150.contigs.RAST.CDS.2424
   MetaNetX MNXR28687

86. anteisopentadecanoyl-phosphatidylserine decarboxylase, EC 4.1.1.65
   proton + Phosphatidylserine (12-methyl-tetradecanoyl, anteiso-C15) -> Carbon dioxide + Phosphatidylethanolamine (12-methyl-tetradecanoyl, anteiso-C15)  (cytosol)
   Genes: ERR2221150.contigs.RAST.CDS.2423
   MetaNetX MNXR28693

87. anteisoheptadecanoyl-glycerol-3-phosphate O-acyltransferase, EC 2.3.1.15
   fa12coa,Anteiso-C17:0 CoA Anteisoheptadecanoyl-CoA + Glycerol 3-phosphate -> 1-anteisoheptadecanoyl-sn-glycerol 3-phosphate (14-methyl-hexadecanoyl, anteiso-C17) + Coenzyme A  (cytosol)
   Genes: ERR2221150.contigs.RAST.CDS.1733 and ERR2221150.contigs.RAST.CDS.76
   MetaNetX MNXR28663

88. anteisoheptadecanoyl-1-acylglycerol-3-phosphate O-acyltransferase, EC 2.3.1.51
   1-anteisoheptadecanoyl-sn-glycerol 3-phosphate (14-methyl-hexadecanoyl, anteiso-C17) + fa12coa,Anteiso-C17:0 CoA Anteisoheptadecanoyl-CoA -> Coenzyme A + 1,2-dianteisoheptadecanoyl-sn-glycerol 3-phosphate (14-methyl-hexadecanoyl, anteiso-C17)  (cytosol)
   Genes: ERR2221150.contigs.RAST.CDS.1778
   MetaNetX MNXR28671